Glycolate biosynthesis in Mannheimia bovis

Class: Organic acid metabolism. Proteins placed by automatic annotation (unreviewed entries).

Sub-pathway: glycolate from 2-phosphoglycolate
Step 1 of 1: phosphoglycolate phosphatase (EC 3.1.3.18). Genes: ICJ55_03635 (A0A7H1C4D2)
  2-phosphoglycolate + H2O = glycolate + phosphate [RHEA:14369]
